# Bacterial chemotaxis - Aneurinibacillus sp. XH2
KEGG pathway anx02030
Organism: Aneurinibacillus sp. XH2 (Prokaryotes > Bacteria > Bacilli > Aneurinibacillus)
The steps and any description are KEGG's general ones. This genome's genes are matched to them by orthology.
Class: Cellular Processes > Cell motility

Chemotaxis is the process by which cells sense chemical gradients in their environment and then move towards more favorable conditions. In chemotaxis, events at the receptors control autophosphorylation of the CheA histidine kinase, and the phosphohistidine is the substrate for the response regulator CheY, which catalyzes the transfer of the phosphoryl group to a conserved aspartate. The resulting CheY-P can interact with the switch mechanism in the motor. This interaction causes a change in behavior, such as in direction or speed of rotation of flagella.

## Interactions and regulation (reference wiring, genes placed by orthology)
- ACH33_07365 [cheA] activates ACH33_07315 [cheY], ACH33_07360 [cheB] and ACH33_09105 [cheV] by phosphorylation.
- ACH33_07360 [cheB] activates and inhibits ACH33_08445 [mcp] group (ACH33_08445 [mcp], ACH33_00620 [mcp], ACH33_01430 [mcp], ACH33_03335 [mcp], ACH33_04070 [mcp], ACH33_04460 [mcp], ACH33_05125 [mcp], ACH33_09720 [mcp], ACH33_09880 [mcp], ACH33_14625 [mcp], ACH33_16170 [mcp], ACH33_16235 [mcp], ACH33_16735 [mcp], ACH33_17935 [mcp]) by demethylation.
- ACH33_08445 [mcp] group activates the complex of ACH33_07370 [cheW] + ACH33_07365 [cheA].
- ACH33_07315 [cheY] acts indirectly on the complex of ACH33_07310 [fliN] + ACH33_07305 [fliM] + ACH33_07250 [fliG].
- ACH33_07315 [cheY] dissociates from ACH33_07375 [cheC].
- ACH33_07375 [cheC] binds ACH33_07380 [cheD].
- ACH33_07380 [cheD] activates ACH33_08445 [mcp] group.
- The complex of ACH33_07310 [fliN] + ACH33_07305 [fliM] + ACH33_07250 [fliG] acts indirectly on the complex of ACH33_16575 [motA] + ACH33_16570 [motB].
- ACH33_12375 [cheR] activates and inhibits ACH33_08445 [mcp] group by methylation.
- ACH33_11960 [cheX] inhibits ACH33_07315 [cheY] by dephosphorylation.
- ACH33_07310 [fliN] inhibits ACH33_07315 [cheY] by dephosphorylation.
- D-Ribose activates ACH33_14515 [rbsB].

## Genes
- ACH33_08445: chemoreceptor protein [K03406]
- ACH33_00620: chemotaxis protein [K03406]
- ACH33_01430: hypothetical protein [K03406]
- ACH33_03335: hypothetical protein [K03406]
- ACH33_04070: hypothetical protein [K03406]
- ACH33_04460: hypothetical protein [K03406]
- ACH33_05125: chemotaxis protein [K03406]
- ACH33_09720: hypothetical protein [K03406]
- ACH33_09880: hypothetical protein [K03406]
- ACH33_14625: hypothetical protein [K03406]
- ACH33_16170: hypothetical protein [K03406]
- ACH33_16235: hypothetical protein [K03406]
- ACH33_16735: hypothetical protein [K03406]
- ACH33_17935: hypothetical protein [K03406]
- ACH33_14515: D-ribose ABC transporter substrate-binding protein [K10439]
- ACH33_07365: chemotaxis protein CheA [K03407; EC 2.7.13.3]
- ACH33_07370: chemotaxis protein CheW [K03408]
- ACH33_07315: two-component system response regulator [K03413]
- ACH33_07375: CheY-P-specific phosphatase CheC [K03410]
- ACH33_11960: hypothetical protein [K03409]
- ACH33_07360: chemotaxis response regulator protein-glutamate methylesterase [K03412; EC 3.1.1.61, 3.5.1.44]
- ACH33_09105: chemotaxis protein CheV [K03415]
- ACH33_07380: chemotaxis protein CheD [K03411; EC 3.5.1.44]
- ACH33_12375: chemotaxis protein CheR [K00575; EC 2.1.1.80]
- ACH33_07250: flagellar motor switch protein FliG [K02410]
- ACH33_07305: flagellar motor switch protein FliM [K02416]
- ACH33_07310: flagellar motor switch protein FliN [K02417]
- ACH33_16575: hypothetical protein [K02556]
- ACH33_16570: hypothetical protein [K02557]
